Pentose phosphate pathway in Octodon degus

Class: Carbohydrate degradation. Proteins placed by automatic annotation (unreviewed entries).

Sub-pathway: D-ribose 5-phosphate from D-ribulose 5-phosphate (non-oxidative stage)
Step 1 of 1: ribose-5-phosphate isomerase (EC 5.3.1.6). Genes: LOC101575305 (A0A6P3V976)
  aldehydo-D-ribose 5-phosphate = D-ribulose 5-phosphate [RHEA:14657]

Sub-pathway: D-glyceraldehyde 3-phosphate and beta-D-fructose 6-phosphate from D-ribose 5-phosphate and D-xylulose 5-phosphate (non-oxidative stage)
Step 2 of 3: transaldolase (EC 2.2.1.2). Genes: Taldo1 (A0A6P3F3D9)
  D-sedoheptulose 7-phosphate + D-glyceraldehyde 3-phosphate = D-erythrose 4-phosphate + beta-D-fructose 6-phosphate [RHEA:17053]

Sub-pathway: D-ribulose 5-phosphate from D-glucose 6-phosphate (oxidative stage)
Step 1 of 3: glucose-6-phosphate dehydrogenase (NADP(+)) (EC 1.1.1.49); glucose-6-phosphate dehydrogenase [NAD(P)(+)] (EC 1.1.1.363). Genes: G6pd (A0A6P3FTK6)
  D-glucose 6-phosphate + NADP(+) = 6-phospho-D-glucono-1,5-lactone + NADPH + H(+) [RHEA:15841]
Step 2 of 3: 6-phosphogluconolactonase (EC 3.1.1.31). Genes: Pgls (A0A6P3FUV3)
  6-phospho-D-glucono-1,5-lactone + H2O = 6-phospho-D-gluconate + H(+) [RHEA:12556]
Step 2 of 3: 6-phosphogluconolactonase (EC 3.1.1.31); glucose-6-phosphate dehydrogenase (NADP(+)) (EC 1.1.1.49); glucose-6-phosphate dehydrogenase [NAD(P)(+)] (EC 1.1.1.363); glucose 1-dehydrogenase [NAD(P)(+)] (EC 1.1.1.47). Genes: LOC101567262 (A0A6P6D5E6)
  6-phospho-D-glucono-1,5-lactone + H2O = 6-phospho-D-gluconate + H(+) [RHEA:12556]
  D-glucose 6-phosphate + NADP(+) = 6-phospho-D-glucono-1,5-lactone + NADPH + H(+) [RHEA:15841]
  D-glucose 6-phosphate + NAD(+) = 6-phospho-D-glucono-1,5-lactone + NADH + H(+) [RHEA:38215]
  D-galactose 6-phosphate + NADP(+) = 6-phospho-D-galactono-1,5-lactone + NADPH + H(+) [RHEA:62072]
  2-deoxy-D-glucose 6-phosphate + NADP(+) = 2-deoxy-6-phospho-D-glucono-1,5-lactone + NADPH + H(+) [RHEA:62068]
  D-glucose + NAD(+) = D-glucono-1,5-lactone + NADH + H(+) [RHEA:14293]
  D-glucose 6-sulfate + NADP(+) = 6-sulfo-D-glucono-1,5-lactone + NADPH + H(+) [RHEA:62080]
  D-glucosamine 6-phosphate + NADP(+) = 2-amino-2-deoxy-6-phospho-D-glucono-1,5-lactone + NADPH + 2 H(+) [RHEA:62088]
  D-galactose 6-phosphate + NAD(+) = 6-phospho-D-galactono-1,5-lactone + NADH + H(+) [RHEA:62076]
  2-deoxy-D-glucose 6-phosphate + NAD(+) = 2-deoxy-6-phospho-D-glucono-1,5-lactone + NADH + H(+) [RHEA:62064]
  D-glucose + NADP(+) = D-glucono-1,5-lactone + NADPH + H(+) [RHEA:14405]
Step 3 of 3: phosphogluconate dehydrogenase (NADP(+)-dependent, decarboxylating) (EC 1.1.1.44). Genes: Pgd (A0A6P3FKM2)
  6-phospho-D-gluconate + NADP(+) = D-ribulose 5-phosphate + CO2 + NADPH [RHEA:10116]

Not placed at a step:
Other members. Genes: Rpia (A0A6P3VDY0)
